N(7)-methylguanine-tRNA biosynthesis in Arthrobacter livingstonensis

Class: tRNA modification. Proteins placed by automatic annotation (unreviewed entries).

Member: tRNA (guanine(46)-N(7))-methyltransferase (EC 2.1.1.33). Genes: trmB (CVV68_17820, A0A2V5L389)
  guanosine(46) in tRNA + S-adenosyl-L-methionine = N(7)-methylguanosine(46) in tRNA + S-adenosyl-L-homocysteine [RHEA:42708]
